Thiamine diphosphate biosynthesis in Caloranaerobacter azorensis DSM 13643

Class: Cofactor biosynthesis. Proteins placed by automatic annotation (unreviewed entries).

Sub-pathway: thiamine phosphate from 4-amino-2-methyl-5-diphosphomethylpyrimidine and 4-methyl-5-(2-phosphoethyl)-thiazole
Step 1 of 1: thiamine phosphate synthase (EC 2.5.1.3). Genes: thiE (SAMN02745135_01262, A0A1M5U4T3)
  4-methyl-5-(2-phosphooxyethyl)-thiazole + 4-amino-2-methyl-5-(diphosphooxymethyl)pyrimidine + H(+) = thiamine phosphate + diphosphate [RHEA:22328]
  2-(2-carboxy-4-methylthiazol-5-yl)ethyl phosphate + 4-amino-2-methyl-5-(diphosphooxymethyl)pyrimidine + 2 H(+) = thiamine phosphate + CO2 + diphosphate [RHEA:47848]
  2-[(2R,5Z)-2-carboxy-4-methylthiazol-5(2H)-ylidene]ethyl phosphate + 4-amino-2-methyl-5-(diphosphooxymethyl)pyrimidine + 2 H(+) = thiamine phosphate + CO2 + diphosphate [RHEA:47844]
Step 1 of 1: thiamine phosphate synthase (EC 2.5.1.3). Genes: thiE (SAMN02745135_01260, A0A1M5U4D5)
  2-[(2R,5Z)-2-carboxy-4-methylthiazol-5(2H)-ylidene]ethyl phosphate + 4-amino-2-methyl-5-(diphosphooxymethyl)pyrimidine + 2 H(+) = thiamine phosphate + CO2 + diphosphate [RHEA:47844]
  2-(2-carboxy-4-methylthiazol-5-yl)ethyl phosphate + 4-amino-2-methyl-5-(diphosphooxymethyl)pyrimidine + 2 H(+) = thiamine phosphate + CO2 + diphosphate [RHEA:47848]
  4-methyl-5-(2-phosphooxyethyl)-thiazole + 4-amino-2-methyl-5-(diphosphooxymethyl)pyrimidine + H(+) = thiamine phosphate + diphosphate [RHEA:22328]

Not placed at a step:
Member: tRNA uracil 4-sulfurtransferase (EC 2.8.1.4). Genes: thiI (SAMN02745135_02446, A0A1M5WF34)
  [ThiI sulfur-carrier protein]-S-sulfanyl-L-cysteine + a uridine in tRNA + 2 reduced [2Fe-2S]-[ferredoxin] + ATP + H(+) = [ThiI sulfur-carrier protein]-L-cysteine + a 4-thiouridine in tRNA + 2 oxidized [2Fe-2S]-[ferredoxin] + AMP + diphosphate [RHEA:24176]
  [ThiS sulfur-carrier protein]-C-terminal Gly-Gly-AMP + S-sulfanyl-L-cysteinyl-[cysteine desulfurase] + AH2 = [ThiS sulfur-carrier protein]-C-terminal-Gly-aminoethanethioate + L-cysteinyl-[cysteine desulfurase] + A + AMP + 2 H(+) [RHEA:43340]
Member: phosphomethylpyrimidine synthase (EC 4.1.99.17). Genes: thiC (SAMN02745135_01261, A0A1M5U4P0)
  5-amino-1-(5-phospho-beta-D-ribosyl)imidazole + S-adenosyl-L-methionine = 4-amino-2-methyl-5-(phosphooxymethyl)pyrimidine + CO + 5'-deoxyadenosine + formate + L-methionine + 3 H(+) [RHEA:24840]
Member: thiazole synthase (EC 2.8.1.10). Genes: thiG (SAMN02745135_01264, A0A1M5U4F7)
  [ThiS sulfur-carrier protein]-C-terminal-Gly-aminoethanethioate + 2-iminoacetate + 1-deoxy-D-xylulose 5-phosphate = [ThiS sulfur-carrier protein]-C-terminal Gly-Gly + 2-[(2R,5Z)-2-carboxy-4-methylthiazol-5(2H)-ylidene]ethyl phosphate + 2 H2O + H(+) [RHEA:26297]
